Organism: Methanosarcina spelaei. Proteins placed by automatic annotation (unreviewed entries).

Sub-pathway: sirohydrochlorin from precorrin-2
Step 1 of 1: precorrin-2 dehydrogenase (EC 1.3.1.76). Genes: ASJ81_17295 (A0A2A2HVQ2)
  precorrin-2 + NAD(+) = sirohydrochlorin + NADH + 2 H(+) [RHEA:15613]

Pathway: siroheme biosynthesis (porphyrin-containing compound metabolism) in Methanosarcina spelaei.
